L-isoleucine biosynthesis in Nitrosomonas marina

Class: Amino-acid biosynthesis. Proteins placed by automatic annotation (unreviewed entries).

Sub-pathway: 2-oxobutanoate from L-threonine
Step 1 of 1: threonine ammonia-lyase (EC 4.3.1.19). Genes: ilvA (SAMN05216326_1138, A0A1I0C5E7)
  L-threonine = 2-oxobutanoate + NH4(+) [RHEA:22108]

Sub-pathway: L-isoleucine from 2-oxobutanoate
Step 1 of 4: acetolactate synthase (EC 2.2.1.6). Genes: SAMN05216326_10566 (A0A1H9ZUM6), SAMN05216326_10565 (A0A1H9ZVN3)
  2 pyruvate + H(+) = (2S)-2-acetolactate + CO2 [RHEA:25249]
Step 2 of 4: ketol-acid reductoisomerase (NADP(+)) (EC 1.1.1.86); ketol-acid reductoisomerase [NAD(P)(+)] (EC 1.1.1.383). Genes: ilvC (SAMN05216326_10564, A0A1H9ZUH4)
  (2R)-2,3-dihydroxy-3-methylbutanoate + NADP(+) = (2S)-2-acetolactate + NADPH + H(+) [RHEA:22068]
  (2R,3R)-2,3-dihydroxy-3-methylpentanoate + NADP(+) = (S)-2-ethyl-2-hydroxy-3-oxobutanoate + NADPH + H(+) [RHEA:13493]
Step 3 of 4: dihydroxy-acid dehydratase (EC 4.2.1.9). Genes: ilvD (SAMN05216326_12330, A0A1I0DXK8)
  (2R,3R)-2,3-dihydroxy-3-methylpentanoate = (S)-3-methyl-2-oxopentanoate + H2O [RHEA:27694]
  (2R)-2,3-dihydroxy-3-methylbutanoate = 3-methyl-2-oxobutanoate + H2O [RHEA:24809]
Step 4 of 4: branched-chain-amino-acid transaminase (EC 2.6.1.42). Genes: ilvE (SAMN05216326_11162, A0A1I0BMQ8)
  L-isoleucine + 2-oxoglutarate = (S)-3-methyl-2-oxopentanoate + L-glutamate [RHEA:24801]
  L-leucine + 2-oxoglutarate = 4-methyl-2-oxopentanoate + L-glutamate [RHEA:18321]
  L-valine + 2-oxoglutarate = 3-methyl-2-oxobutanoate + L-glutamate [RHEA:24813]
